Pathway: RNA polymerase - Marivivens sp. JLT3646
KEGG pathway don03020
Organism: Marivivens sp. JLT3646 (Prokaryotes > Bacteria > Alphaproteobacteria > Marivivens)
Genes are placed on KEGG's reference pathway by orthology. The organism may not use every step.
Class: Genetic Information Processing > Transcription

Genes:
- BSK21_01155: DNA-directed RNA polymerase subunit beta [K03043; EC 2.7.7.6]
- BSK21_01160: DNA-directed RNA polymerase subunit beta' [K03046; EC 2.7.7.6]
- BSK21_01330: DNA-directed RNA polymerase subunit alpha [K03040; EC 2.7.7.6]
- BSK21_00945: DNA-directed RNA polymerase subunit omega [K03060; EC 2.7.7.6]
